LPS lipid A biosynthesis in Propioniciclava flava

Class: Bacterial outer membrane biogenesis. Proteins placed by automatic annotation (unreviewed entries).

Member: glucosamine-1-phosphate N-acetyltransferase (EC 2.3.1.157); UDP-N-acetylglucosamine diphosphorylase (EC 2.7.7.23). Genes: glmU (C1706_04115, A0A4Q2EHK0)
  alpha-D-glucosamine 1-phosphate + acetyl-CoA = N-acetyl-alpha-D-glucosamine 1-phosphate + CoA + H(+) [RHEA:13725]
  N-acetyl-alpha-D-glucosamine 1-phosphate + UTP + H(+) = UDP-N-acetyl-alpha-D-glucosamine + diphosphate [RHEA:13509]
